glycolysis IV (plant cytosol)

Organism: Rosa multiflora
Source: RmultifloraCyc enzyme list, placed on PMN pathways by enzyme name (computationally predicted pathway/genome database)

Reaction steps:
1. ATP + β-D-fructofuranose 6-phosphate => H+ + ADP + β-D-fructofuranose 1,6-bisphosphate (EC 2.7.1.11; 6PFRUCTPHOS-RXN)
   enzyme: 6-phosphofructokinase, encoded by RMU_SC0005679.1_G000013, RMU_SC0006005.1_G000007, RMU_SC0006947.1_G000001, RMU_SC0025856.1_G000001, RMU_SC0032226.1_G000001, RMU_SC0041897.1_G000001, RMU_SC0003289.1_G000020, RMU_SC0003320.1_G000002, RMU_SC0010596.1_G000001, RMU_CO8363079.1_G000001, RMU_CO8387729.1_G000001, RMU_SC0013090.1_G000001, RMU_SC0013354.1_G000023
2. β-D-fructofuranose 6-phosphate + diphosphate => H+ + phosphate + β-D-fructofuranose 1,6-bisphosphate (EC 2.7.1.90; 2.7.1.90-RXN)
   enzyme: diphosphate:fructose-6-phosphate 1-phosphotransferase, encoded by RMU_SC0014005.1_G000001, RMU_SC0000378.1_G000018, RMU_SC0005921.1_G000001, RMU_SC0006008.1_G000007, RMU_SC0022408.1_G000001, RMU_SC0001826.1_G000016, RMU_SC0007586.1_G000002, RMU_SC0004855.1_G000015, RMU_CO8429625.1_G000001
3. β-D-fructofuranose 1,6-bisphosphate <=> glycerone phosphate + D-glyceraldehyde 3-phosphate (EC 4.1.2.13; F16ALDOLASE-RXN)
   enzyme: fructose-bisphosphate aldolase, encoded by RMU_SC0005400.1_G000019, RMU_SC0000352.1_G000030, RMU_SC0000770.1_G000022, RMU_SC0008192.1_G000001, RMU_SC0008192.1_G000002, RMU_SC0002837.1_G000002, RMU_CO8106712.1_G000001, RMU_CO8224482.1_G000001, RMU_CO8245485.1_G000001, RMU_CO8323061.1_G000001
   follows step 1
4. glycerone phosphate <=> D-glyceraldehyde 3-phosphate (EC 5.3.1.1; TRIOSEPISOMERIZATION-RXN)
   enzyme: triose-phosphate isomerase, encoded by RMU_SC0014291.1_G000008, RMU_SC0005398.1_G000001, RMU_SC0001288.1_G000010, RMU_SC0031911.1_G000001, RMU_SC0003352.1_G000017, RMU_SC0011000.1_G000007, RMU_CO8334605.1_G000001, RMU_CO8401445.1_G000001
5. D-glyceraldehyde 3-phosphate + phosphate + NAD+ <=> H+ + 3-phospho-D-glyceroyl phosphate + NADH (EC 1.2.1.12; GAPOXNPHOSPHN-RXN)
   enzyme: glyceraldehyde-3-phosphate dehydrogenase, encoded by RMU_SSC0000468.1_G000003, RMU_SC0000033.1_G000020, RMU_SC0000243.1_G000023, RMU_SC0005371.1_G000004, RMU_SC0000379.1_G000002, RMU_SC0019128.1_G000001, RMU_SC0020340.1_G000003, RMU_SC0026565.1_G000003, RMU_SC0007885.1_G000015, RMU_CO7984792.1_G000001, RMU_SC0002538.1_G000027, RMU_SC0002637.1_G000006, RMU_SC0002637.1_G000007, RMU_SC0009152.1_G000005, RMU_SC0003314.1_G000002, RMU_CO8213408.1_G000001, RMU_SC0003545.1_G000007, RMU_SC0009440.1_G000004, RMU_CO8231685.1_G000001, RMU_CO8268243.1_G000001, RMU_SC0004033.1_G000020, RMU_SC0010418.1_G000004, RMU_SC0004787.1_G000001, RMU_CO8396877.1_G000001, RMU_CO8412739.1_G000001
   follows step 3
6. 3-phospho-D-glyceroyl phosphate + ADP <=> 3-phospho-D-glycerate + ATP (EC 2.7.2.3; PHOSGLYPHOS-RXN)
   enzyme: phosphoglycerate kinase, encoded by RMU_SC0005699.1_G000008, RMU_SC0000761.1_G000001, RMU_SC0007341.1_G000010, RMU_SC0030800.1_G000001, RMU_SC0030801.1_G000001, RMU_SC0042122.1_G000001, RMU_SC0002482.1_G000033, RMU_SC0002700.1_G000004, RMU_SC0003127.1_G000018, RMU_CO8408509.1_G000001
7. D-glyceraldehyde 3-phosphate + NADP+ + H2O => 2 H+ + 3-phospho-D-glycerate + NADPH (EC 1.2.1.9; 1.2.1.9-RXN)
   enzyme: NADP-dependent glyceraldehyde-3-phosphate dehydrogenase, encoded by RMU_SC0001748.1_G000003, RMU_SC0040230.1_G000001, RMU_SSC0000355.1_G000030
   follows step 4
8. 3-phospho-D-glycerate <=> 2-phospho-D-glycerate (EC 5.4.2.12; 3PGAREARR-RXN)
   enzyme: 2,3-bisphosphoglycerate-independent phosphoglycerate mutase, encoded by RMU_SC0014417.1_G000008, RMU_SC0000240.1_G000005, RMU_SC0005917.1_G000001, RMU_SC0001181.1_G000008, RMU_SC0001304.1_G000020, RMU_SC0001363.1_G000002, RMU_SC0033456.1_G000001, RMU_SC0001966.1_G000045, RMU_SC0037762.1_G000001, RMU_SC0007705.1_G000010, RMU_CO7996526.1_G000001, RMU_CO8050540.1_G000001, RMU_CO8155438.1_G000001, RMU_SC0004018.1_G000005, RMU_SSC0000014.1_G000008, RMU_SSC0000065.1_G000006, RMU_SSC0000065.1_G000007, RMU_SSC0000075.1_G000001
   follows step 6
9. 2-phospho-D-glycerate <=> phosphoenolpyruvate + H2O (EC 4.2.1.11; 2PGADEHYDRAT-RXN)
   enzyme: enolase, encoded by RMU_CO8479545.1_G000001, RMU_SC0000090.1_G000028, RMU_SC0000410.1_G000007, RMU_SC0000435.1_G000039, RMU_SC0000554.1_G000017, RMU_SC0001154.1_G000014, RMU_SC0034562.1_G000001, RMU_SC0039689.1_G000001, RMU_SC0002532.1_G000001, RMU_SC0002571.1_G000011, RMU_SC0002935.1_G000016, RMU_SC0002952.1_G000016, RMU_SC0008835.1_G000008, RMU_SC0008973.1_G000007, RMU_SC0003303.1_G000014, RMU_SC0010925.1_G000018, RMU_SC0011095.1_G000001, RMU_SC0012221.1_G000006
10. H+ + phosphoenolpyruvate + ADP => pyruvate + ATP (EC 2.7.1.40; PEPDEPHOS-RXN)
   enzyme: pyruvate kinase, encoded by RMU_SC0014902.1_G000005, RMU_SC0016023.1_G000009, RMU_SC0016359.1_G000002, RMU_SC0005320.1_G000008, RMU_SC0005356.1_G000015, RMU_SC0005631.1_G000026, RMU_SC0005699.1_G000007, RMU_SC0000532.1_G000006, RMU_SC0000574.1_G000046, RMU_SC0000596.1_G000045, RMU_SC0000697.1_G000006, RMU_SC0000697.1_G000007, RMU_SC0026537.1_G000003, RMU_SC0030265.1_G000001, RMU_SC0001918.1_G000016, RMU_SC0001921.1_G000007, RMU_SC0008159.1_G000015, RMU_CO8029922.1_G000001, RMU_SC0002584.1_G000001, RMU_SC0002584.1_G000002, RMU_SC0010633.1_G000004, RMU_SC0011710.1_G000002, RMU_SC0011777.1_G000007, RMU_SC0011777.1_G000008, RMU_SC0013028.1_G000007, RMU_SSC0000372.1_G000083, RMU_CO8432833.1_G000001, RMU_SSC0000396.1_G000002

Genes (142): RMU_SC0005679.1_G000013, RMU_SC0006005.1_G000007, RMU_SC0006947.1_G000001, RMU_SC0025856.1_G000001, RMU_SC0032226.1_G000001, RMU_SC0041897.1_G000001, RMU_SC0003289.1_G000020, RMU_SC0003320.1_G000002, RMU_SC0010596.1_G000001, RMU_CO8363079.1_G000001, RMU_CO8387729.1_G000001, RMU_SC0013090.1_G000001, RMU_SC0013354.1_G000023, RMU_SC0014005.1_G000001, RMU_SC0000378.1_G000018, RMU_SC0005921.1_G000001, RMU_SC0006008.1_G000007, RMU_SC0022408.1_G000001, RMU_SC0001826.1_G000016, RMU_SC0007586.1_G000002, RMU_SC0004855.1_G000015, RMU_CO8429625.1_G000001, RMU_SC0005400.1_G000019, RMU_SC0000352.1_G000030, RMU_SC0000770.1_G000022, RMU_SC0008192.1_G000001, RMU_SC0008192.1_G000002, RMU_SC0002837.1_G000002, RMU_CO8106712.1_G000001, RMU_CO8224482.1_G000001, RMU_CO8245485.1_G000001, RMU_CO8323061.1_G000001, RMU_SC0014291.1_G000008, RMU_SC0005398.1_G000001, RMU_SC0001288.1_G000010, RMU_SC0031911.1_G000001, RMU_SC0003352.1_G000017, RMU_SC0011000.1_G000007, RMU_CO8334605.1_G000001, RMU_CO8401445.1_G000001, RMU_SSC0000468.1_G000003, RMU_SC0000033.1_G000020, RMU_SC0000243.1_G000023, RMU_SC0005371.1_G000004, RMU_SC0000379.1_G000002, RMU_SC0019128.1_G000001, RMU_SC0020340.1_G000003, RMU_SC0026565.1_G000003, RMU_SC0007885.1_G000015, RMU_CO7984792.1_G000001, RMU_SC0002538.1_G000027, RMU_SC0002637.1_G000006, RMU_SC0002637.1_G000007, RMU_SC0009152.1_G000005, RMU_SC0003314.1_G000002, RMU_CO8213408.1_G000001, RMU_SC0003545.1_G000007, RMU_SC0009440.1_G000004, RMU_CO8231685.1_G000001, RMU_CO8268243.1_G000001, RMU_SC0004033.1_G000020, RMU_SC0010418.1_G000004, RMU_SC0004787.1_G000001, RMU_CO8396877.1_G000001, RMU_CO8412739.1_G000001, RMU_SC0005699.1_G000008, RMU_SC0000761.1_G000001, RMU_SC0007341.1_G000010, RMU_SC0030800.1_G000001, RMU_SC0030801.1_G000001, RMU_SC0042122.1_G000001, RMU_SC0002482.1_G000033, RMU_SC0002700.1_G000004, RMU_SC0003127.1_G000018, RMU_CO8408509.1_G000001, RMU_SC0001748.1_G000003, RMU_SC0040230.1_G000001, RMU_SSC0000355.1_G000030, RMU_SC0014417.1_G000008, RMU_SC0000240.1_G000005, RMU_SC0005917.1_G000001, RMU_SC0001181.1_G000008, RMU_SC0001304.1_G000020, RMU_SC0001363.1_G000002, RMU_SC0033456.1_G000001, RMU_SC0001966.1_G000045, RMU_SC0037762.1_G000001, RMU_SC0007705.1_G000010, RMU_CO7996526.1_G000001, RMU_CO8050540.1_G000001, RMU_CO8155438.1_G000001, RMU_SC0004018.1_G000005, RMU_SSC0000014.1_G000008, RMU_SSC0000065.1_G000006, RMU_SSC0000065.1_G000007, RMU_SSC0000075.1_G000001, RMU_CO8479545.1_G000001, RMU_SC0000090.1_G000028, RMU_SC0000410.1_G000007, RMU_SC0000435.1_G000039, RMU_SC0000554.1_G000017, RMU_SC0001154.1_G000014, RMU_SC0034562.1_G000001, RMU_SC0039689.1_G000001, RMU_SC0002532.1_G000001, RMU_SC0002571.1_G000011, RMU_SC0002935.1_G000016, RMU_SC0002952.1_G000016, RMU_SC0008835.1_G000008, RMU_SC0008973.1_G000007, RMU_SC0003303.1_G000014, RMU_SC0010925.1_G000018, RMU_SC0011095.1_G000001, RMU_SC0012221.1_G000006, RMU_SC0014902.1_G000005, RMU_SC0016023.1_G000009, RMU_SC0016359.1_G000002, RMU_SC0005320.1_G000008, RMU_SC0005356.1_G000015, RMU_SC0005631.1_G000026, RMU_SC0005699.1_G000007, RMU_SC0000532.1_G000006, RMU_SC0000574.1_G000046, RMU_SC0000596.1_G000045, RMU_SC0000697.1_G000006, RMU_SC0000697.1_G000007, RMU_SC0026537.1_G000003, RMU_SC0030265.1_G000001, RMU_SC0001918.1_G000016, RMU_SC0001921.1_G000007, RMU_SC0008159.1_G000015, RMU_CO8029922.1_G000001, RMU_SC0002584.1_G000001, RMU_SC0002584.1_G000002, RMU_SC0010633.1_G000004, RMU_SC0011710.1_G000002, RMU_SC0011777.1_G000007, RMU_SC0011777.1_G000008, RMU_SC0013028.1_G000007, RMU_SSC0000372.1_G000083, RMU_CO8432833.1_G000001, RMU_SSC0000396.1_G000002

Identifier: PWY-1042
Synonyms: glycolysis 4
Pathway class: Glycolysis
Part of: superpathway of cytosolic glycolysis (plants), pyruvate dehydrogenase and TCA cycle
Linked pathways: β-D-fructofuranose 6-phosphate -> sucrose degradation III (sucrose invertase)
Evidence in the reference record: computational

Summary (from the reference record of this pathway):
General Background Glycolysis, which was first studied as a pathway for the utilization of glucose, is one of the components of central metabolism, the other two being the pentose phosphate pathway and the TCA cycle II (plants and fungi). As such, its functioning is essential under all conditions of growth because it produces six (β-D-glucose 6-phosphate, β-D-fructofuranose 6-phosphate, glycerone phosphate, 3-phospho-D-glycerate, phosphoenolpyruvate, and pyruvate) of the 13 precursor metabolites that are the starting materials for the biosynthesis of building blocks for macromolecules and other needed small molecules. Glycolysis can be found, if at least in part, in all organisms. Glycolysis has evolved as a catabolic anaerobic pathway that fulfills two essential functions: i) it oxidizes hexoses to generate ATP, reductants and pyruvate, and ii) it is an amphibolic pathway (pathway that involves both catabolism and anabolism) because it can reversibly produce hexoses from various low-molecular weight molecules. Because various degradation pathways feed into glycolysis at many different points, glycolysis or portions of it run in the forward or reverse direction, depending on the carbon source being utilized, in order to satisfy the cell's need for precursor metabolites. This switching of direction is possible because all but two of the enzymatic reactions comprising glycolysis are reversible, and the conversions catalyzed by the two exceptions are rendered functionally reversible by other enzymes (fructose-1,6-bisphosphatase I and phosphoenolpyruvate synthetase) that catalyze different irreversible reactions flowing in the opposite direction. About This Pathway In plants, glycolysis is the predominant pathway fueling respiration (see TCA cycle I (prokaryotic)) because, unlike animal mitochondria, plant mitochondria rarely respire fatty acids. In plants, this pathway occurs in two different subcellular locations: the cytosol and plastids, which are the sites of sucrose degradation III (sucrose invertase) and starch degradation I, respectively. Whereas the plastidic glycolysis pathway (see glycolysis I (from glucose 6-phosphate)) is identical to the conventional microbial glycolysis, the cytosolic pathway (i.e. this pathway) is slightly modified. These pathways can interact with one another though the action of highly selective transporters present in the inner plastid envelope. In chloroplasts in the dark, as well as in plastids of non-photosynthetic tissues, the primary function of glycolysis I (from glucose 6-phosphate) is the degradation of starch to generate carbon skeletons, reductants and ATP for anabolic pathways such as that of fatty acid biosynthesis initiation I via pyruvate decarboxylation to acetyl CoA. In the cytosol, the same products are generated from the degradation of sucrose. In the cytosol, there are two alternative reactions to the plastidic pathway: EC 2.7.1.90 and EC 1.2.1.9. The former represents an alternative to EC 2.7.1.11; this reaction utilizes diphosphate rather than ATP to convert β-D-fructofuranose 6-phosphate to β-D-fructofuranose 1,6-bisphosphate. The plant cytosol lacks soluble inorganic alkaline pyrophosphatases (PPiases) and, consequently, contains higher concentrations of diphosphate (up to 0.3 mM ). It has been proposed that the utilization of pyrophosphate rather than that of ATP in glycolysis is favored under nutritional Pi deprivation or oxygen deficiency [PMID 15012287]. The latter reaction, EC 1.2.1.9, provides a bypass between D-glyceraldehyde 3-phosphate and 3-phospho-D-glycerate, which allows for their conversion without phosphorylation by a non-phosphorylating glyceraldehyde 3-P dehydrogenase [PMID 15012287, 16927206]. This reaction produces NADPH but not ATP.
